Cytoskeleton organisation > microtubular network > microtubule Tubulin heterodimer formation > gamma-Tubulin Ring Complex (gamma-TuRC)
Aquilegia oxysepala, MapMan bin assignment (PLAZA 5.0)

Identifier: 20.1.2.1
Parent bin: Cytoskeleton organisation > microtubular network > microtubule Tubulin heterodimer formation
Child terms with annotated genes: Cytoskeleton organisation > microtubular network > microtubule Tubulin heterodimer formation > gamma-Tubulin Ring Complex (gamma-TuRC) > gamma tubulin component TUG1 (1); Cytoskeleton organisation > microtubular network > microtubule Tubulin heterodimer formation > gamma-Tubulin Ring Complex (gamma-TuRC) > component GCP2 (1); Cytoskeleton organisation > microtubular network > microtubule Tubulin heterodimer formation > gamma-Tubulin Ring Complex (gamma-TuRC) > component GCP3 (1); Cytoskeleton organisation > microtubular network > microtubule Tubulin heterodimer formation > gamma-Tubulin Ring Complex (gamma-TuRC) > component GCP4 (1); Cytoskeleton organisation > microtubular network > microtubule Tubulin heterodimer formation > gamma-Tubulin Ring Complex (gamma-TuRC) > component GCP5 (1); Cytoskeleton organisation > microtubular network > microtubule Tubulin heterodimer formation > gamma-Tubulin Ring Complex (gamma-TuRC) > component GCP6 (1); Cytoskeleton organisation > microtubular network > microtubule Tubulin heterodimer formation > gamma-Tubulin Ring Complex (gamma-TuRC) > regulatory component GCP-WD/NEDD1 (1)

Cytoskeleton organisation > microtubular network > microtubule Tubulin heterodimer formation > gamma-Tubulin Ring Complex (gamma-TuRC) > gamma tubulin component TUG1 (1):
Aqoxy7G00158

Cytoskeleton organisation > microtubular network > microtubule Tubulin heterodimer formation > gamma-Tubulin Ring Complex (gamma-TuRC) > component GCP2 (1):
Aqoxy3G04197

Cytoskeleton organisation > microtubular network > microtubule Tubulin heterodimer formation > gamma-Tubulin Ring Complex (gamma-TuRC) > component GCP3 (1):
Aqoxy1G00145

Cytoskeleton organisation > microtubular network > microtubule Tubulin heterodimer formation > gamma-Tubulin Ring Complex (gamma-TuRC) > component GCP4 (1):
Aqoxy2G02934

Cytoskeleton organisation > microtubular network > microtubule Tubulin heterodimer formation > gamma-Tubulin Ring Complex (gamma-TuRC) > component GCP5 (1):
Aqoxy6G00884

Cytoskeleton organisation > microtubular network > microtubule Tubulin heterodimer formation > gamma-Tubulin Ring Complex (gamma-TuRC) > component GCP6 (1):
Aqoxy1G00551

Cytoskeleton organisation > microtubular network > microtubule Tubulin heterodimer formation > gamma-Tubulin Ring Complex (gamma-TuRC) > regulatory component GCP-WD/NEDD1 (1):
Aqoxy1G00447
